RAB5B
Organism: Homo sapiens
Evidence: text mining, prediction, high-throughput screens or automatic expansion of pathway diagrams; not curated as such by hand
Identifier: P61020
Protein name: Ras-related protein Rab-5B

Text-mined or predicted regulation:
1. Transcription factors without a cited paper, each regulates transcription of RAB5B: CEBPZ [ReMap, DoRothEA confidence D]; E2F1, ESR1, HNF4A, SOX2, STAT1 [PAZAR, DoRothEA confidence D]; FOS, NFYA, PBX3, SP1 [ENCODE-proximal]; IRF3, SP2, SREBF1 [ENCODE-proximal, ReMap, DoRothEA confidence D]
2. Phosphorylation at Ser123 by RPS6KB1 [PhosphoNetworks]